Peptidoglycan biosynthesis in Actinomadura pelletieri DSM 43383

Class: Cell wall biogenesis. Proteins placed by automatic annotation (unreviewed entries).

Member: D-alanine--D-alanine ligase (EC 6.3.2.4). Genes: ddl (BZB76_5365, A0A495QG76), ddl (BZB76_3582, A0A495QQ01), ddl (BZB76_0754, A0A495QZ11)
  2 D-alanine + ATP = D-alanyl-D-alanine + ADP + phosphate + H(+) [RHEA:11224]
Member: UDP-N-acetylmuramate dehydrogenase (EC 1.3.1.98). Genes: murB (BZB76_1395, A0A495QRD7)
  UDP-N-acetyl-alpha-D-muramate + NADP(+) = UDP-N-acetyl-3-O-(1-carboxyvinyl)-alpha-D-glucosamine + NADPH + H(+) [RHEA:12248]
Member: UDP-N-acetylmuramoyl-L-alanine--D-glutamate ligase (EC 6.3.2.9). Genes: murD (BZB76_3024, A0A495QNE8)
  UDP-N-acetyl-alpha-D-muramoyl-L-alanine + D-glutamate + ATP = UDP-N-acetyl-alpha-D-muramoyl-L-alanyl-D-glutamate + ADP + phosphate + H(+) [RHEA:16429]
Member: UDP-N-acetylglucosamine 1-carboxyvinyltransferase (EC 2.5.1.7). Genes: murA (BZB76_6716, A0A495Q9G4), murA (BZB76_0921, A0A495QZ07)
  phosphoenolpyruvate + UDP-N-acetyl-alpha-D-glucosamine = UDP-N-acetyl-3-O-(1-carboxyvinyl)-alpha-D-glucosamine + phosphate [RHEA:18681]
Member: UDP-N-acetylmuramate--L-alanine ligase (EC 6.3.2.8). Genes: murC (BZB76_3021, A0A495QNH5)
  UDP-N-acetyl-alpha-D-muramate + L-alanine + ATP = UDP-N-acetyl-alpha-D-muramoyl-L-alanine + ADP + phosphate + H(+) [RHEA:23372]
Member: UDP-N-acetylmuramoyl-L-alanyl-D-glutamate--2,6-diaminopimelate ligase (EC 6.3.2.13). Genes: murE (BZB76_3027, A0A495QNE9)
  UDP-N-acetyl-alpha-D-muramoyl-L-alanyl-D-glutamate + meso-2,6-diaminopimelate + ATP = UDP-N-acetyl-alpha-D-muramoyl-L-alanyl-gamma-D-glutamyl-meso-2,6-diaminopimelate + ADP + phosphate + H(+) [RHEA:23676]
Member: peptidoglycan glycosyltransferase (EC 2.4.99.28). Genes: rodA (BZB76_2692, A0A495QV50)
  [GlcNAc-(1->4)-Mur2Ac(oyl-L-Ala-gamma-D-Glu-L-Lys-D-Ala-D-Ala)](n)-di-trans,octa-cis-undecaprenyl diphosphate + beta-D-GlcNAc-(1->4)-Mur2Ac(oyl-L-Ala-gamma-D-Glu-L-Lys-D-Ala-D-Ala)-di-trans,octa-cis-undecaprenyl diphosphate = [GlcNAc-(1->4)-Mur2Ac(oyl-L-Ala-gamma-D-Glu-L-Lys-D-Ala-D-Ala)](n+1)-di-trans,octa-cis-undecaprenyl diphosphate + di-trans,octa-cis-undecaprenyl diphosphate + H(+) [RHEA:23708]
Member: UDP-N-acetylmuramoyl-tripeptide--D-alanyl-D-alanine ligase (EC 6.3.2.10). Genes: murF (BZB76_3026, A0A495QNT4)
  D-alanyl-D-alanine + UDP-N-acetyl-alpha-D-muramoyl-L-alanyl-gamma-D-glutamyl-meso-2,6-diaminopimelate + ATP = UDP-N-acetyl-alpha-D-muramoyl-L-alanyl-gamma-D-glutamyl-meso-2,6-diaminopimeloyl-D-alanyl-D-alanine + ADP + phosphate + H(+) [RHEA:28374]
Member: phospho-N-acetylmuramoyl-pentapeptide-transferase (EC 2.7.8.13). Genes: mraY (BZB76_3025, A0A495QNI5)
  UDP-N-acetyl-alpha-D-muramoyl-L-alanyl-gamma-D-glutamyl-meso-2,6-diaminopimeloyl-D-alanyl-D-alanine + di-trans,octa-cis-undecaprenyl phosphate = di-trans,octa-cis-undecaprenyl diphospho-N-acetyl-alpha-D-muramoyl-L-alanyl-D-glutamyl-meso-2,6-diaminopimeloyl-D-alanyl-D-alanine + UMP [RHEA:28386]
Member: undecaprenyldiphospho-muramoylpentapeptide beta-N-acetylglucosaminyltransferase (EC 2.4.1.227). Genes: murG (BZB76_3022, A0A495QNE4)
  di-trans,octa-cis-undecaprenyl diphospho-N-acetyl-alpha-D-muramoyl-L-alanyl-D-glutamyl-meso-2,6-diaminopimeloyl-D-alanyl-D-alanine + UDP-N-acetyl-alpha-D-glucosamine = di-trans,octa-cis-undecaprenyl diphospho-[N-acetyl-alpha-D-glucosaminyl-(1->4)]-N-acetyl-alpha-D-muramoyl-L-alanyl-D-glutamyl-meso-2,6-diaminopimeloyl-D-alanyl-D-alanine + UDP + H(+) [RHEA:31227]
Member: lipid II isoglutaminyl synthase (glutamine-hydrolyzing) (EC 6.3.5.13); glutaminase (EC 3.5.1.2). Genes: gatD (BZB76_5641, A0A495QH08)
  beta-D-GlcNAc-(1->4)-Mur2Ac(oyl-L-Ala-gamma-D-Glu-L-Lys-D-Ala-D-Ala)-di-trans,octa-cis-undecaprenyl diphosphate + L-glutamine + ATP + H2O = beta-D-GlcNAc-(1->4)-Mur2Ac(oyl-L-Ala-D-isoglutaminyl-L-Lys-D-Ala-D-Ala)-di-trans,octa-cis-undecaprenyl diphosphate + L-glutamate + ADP + phosphate + H(+) [RHEA:57928]
  L-glutamine + H2O = L-glutamate + NH4(+) [RHEA:15889]
Member: lipid II isoglutaminyl synthase (glutamine-hydrolyzing) (EC 6.3.5.13). Genes: murT (BZB76_5640, A0A495QGY7)
  beta-D-GlcNAc-(1->4)-Mur2Ac(oyl-L-Ala-gamma-D-Glu-L-Lys-D-Ala-D-Ala)-di-trans,octa-cis-undecaprenyl diphosphate + L-glutamine + ATP + H2O = beta-D-GlcNAc-(1->4)-Mur2Ac(oyl-L-Ala-D-isoglutaminyl-L-Lys-D-Ala-D-Ala)-di-trans,octa-cis-undecaprenyl diphosphate + L-glutamate + ADP + phosphate + H(+) [RHEA:57928]
  beta-D-GlcNAc-(1->4)-Mur2Ac(oyl-L-Ala-gamma-D-Glu-L-Lys-D-Ala-D-Ala)-di-trans,octa-cis-undecaprenyl diphosphate + ATP = beta-D-GlcNAc-(1->4)-Mur2Ac(oyl-L-Ala-gamma-D-O-P-Glu-L-Lys-D-Ala-D-Ala)-di-trans,octa-cis-undecaprenyl diphosphate + ADP [RHEA:59488]
  beta-D-GlcNAc-(1->4)-Mur2Ac(oyl-L-Ala-gamma-D-O-P-Glu-L-Lys-D-Ala-D-Ala)-di-trans,octa-cis-undecaprenyl diphosphate + NH4(+) = beta-D-GlcNAc-(1->4)-Mur2Ac(oyl-L-Ala-D-isoglutaminyl-L-Lys-D-Ala-D-Ala)-di-trans,octa-cis-undecaprenyl diphosphate + phosphate + H(+) [RHEA:57932]
Other members. Genes: BZB76_6869 (A0A495Q8T8), BZB76_6870 (A0A495Q9E4), BZB76_3980 (A0A495QL40), BZB76_3111 (A0A495QNQ2), BZB76_3174 (A0A495QNY1), BZB76_1201 (A0A495QZS6), BZB76_1303 (A0A495R0S0)
